A KEGG organism pathway
Organism: Idiomarina loihiensis GSL 199 (Prokaryotes > Bacteria > other Gammaproteobacteria > Idiomarina)
The steps and any description are KEGG's general ones. This genome's genes are matched to them by orthology.

## Reaction sequence 1
Step 1: Acetyl-CoA + Oxaloacetate <=> Citrate. Citrate + CoA <=> Acetyl-CoA + H2O + Oxaloacetate (R00351, EC 2.3.3.1, 2.3.3.5). Catalysed by citrate synthase: K734_07585; 2-methylcitrate synthase: K734_07165.
Step 2: Citrate <=> Isocitrate. Citrate <=> cis-Aconitate + H2O (R01325, EC 4.2.1.3). Catalysed by aconitate hydratase 2 / 2-methylisocitrate dehydratase: K734_02340; aconitate hydratase A / 2-methylisocitrate dehydratase: K734_07710. Then: Isocitrate <=> cis-Aconitate + H2O (R01900, EC 4.2.1.3). Catalysed by aconitate hydratase 2 / 2-methylisocitrate dehydratase: K734_02340; aconitate hydratase A / 2-methylisocitrate dehydratase: K734_07710. Alternatively: Citrate <=> Isocitrate (R01324, EC 4.2.1.3). Catalysed by aconitate hydratase 2 / 2-methylisocitrate dehydratase: K734_02340; aconitate hydratase A / 2-methylisocitrate dehydratase: K734_07710.
Step 3: Isocitrate => 2-Oxoglutarate. Isocitrate + NADP+ <=> Oxalosuccinate + NADPH + H+ (R01899, EC 1.1.1.42). Catalysed by isocitrate dehydrogenase: K734_07200. Then: Oxalosuccinate <=> 2-Oxoglutarate + CO2 (R00268, EC 1.1.1.42). Catalysed by isocitrate dehydrogenase: K734_07200. Alternatively: Isocitrate + NADP+ <=> 2-Oxoglutarate + CO2 + NADPH + H+ (R00267, EC 1.1.1.42). Catalysed by isocitrate dehydrogenase: K734_07200. Alternatively: Isocitrate + NAD+ <=> 2-Oxoglutarate + CO2 + NADH + H+ (R00709, EC 1.1.1.41). Catalysed by isocitrate dehydrogenase (NAD+): K734_04325.
Step 4: 2-Oxoglutarate + Enzyme N6-(lipoyl)lysine => [Dihydrolipoyllysine-residue succinyltransferase] S-succinyldihydrolipoyllysine. 2-Oxoglutarate + Thiamin diphosphate <=> 3-Carboxy-1-hydroxypropyl-ThPP + CO2 (R00621, EC 1.2.4.2). Catalysed by 2-oxoglutarate dehydrogenase E1 component: sucA (K734_07560). Then: 3-Carboxy-1-hydroxypropyl-ThPP + Enzyme N6-(lipoyl)lysine <=> [Dihydrolipoyllysine-residue succinyltransferase] S-succinyldihydrolipoyllysine + Thiamin diphosphate (R03316, EC 1.2.4.2). Catalysed by 2-oxoglutarate dehydrogenase E1 component: sucA. Alternatively: 2-Oxoglutarate + Enzyme N6-(lipoyl)lysine <=> [Dihydrolipoyllysine-residue succinyltransferase] S-succinyldihydrolipoyllysine + CO2 (R01700, EC 1.2.4.2). Catalysed by 2-oxoglutarate dehydrogenase E1 component: sucA.
Step 5: [Dihydrolipoyllysine-residue succinyltransferase] S-succinyldihydrolipoyllysine <=> Succinyl-CoA + Enzyme N6-(dihydrolipoyl)lysine. Succinyl-CoA + Enzyme N6-(dihydrolipoyl)lysine <=> CoA + [Dihydrolipoyllysine-residue succinyltransferase] S-succinyldihydrolipoyllysine (R02570, EC 2.3.1.61). Catalysed by 2-oxoglutarate dehydrogenase E2 component (dihydrolipoamide succinyltransferase): K734_07555.
Step 6: Enzyme N6-(dihydrolipoyl)lysine <=> Enzyme N6-(lipoyl)lysine. Enzyme N6-(dihydrolipoyl)lysine + NAD+ <=> Enzyme N6-(lipoyl)lysine + NADH + H+ (R07618, EC 1.8.1.4). Catalysed by dihydrolipoyl dehydrogenase: K734_02305.
Step 7: Succinyl-CoA <=> Succinate. ATP + Succinate + CoA <=> ADP + Orthophosphate + Succinyl-CoA (R00405, EC 6.2.1.5). Catalysed by succinyl-CoA synthetase alpha subunit: K734_07545; succinyl-CoA synthetase beta subunit: K734_07550.
Step 8: Succinate <=> Fumarate. Quinone + Succinate <=> Hydroquinone + Fumarate (R02164, EC 1.3.5.1). Catalysed by succinate dehydrogenase flavoprotein subunit: sdhA (K734_07570); succinate dehydrogenase iron-sulfur subunit: K734_07565; succinate dehydrogenase cytochrome b subunit: K734_07580; succinate dehydrogenase membrane anchor subunit: K734_07575.
Step 9: Fumarate <=> (S)-Malate. (S)-Malate <=> Fumarate + H2O (R01082, EC 4.2.1.2). Catalysed by fumarate hydratase, class I: K734_08590; fumarate hydratase, class II: fumC (K734_04710).
Step 10: (S)-Malate <=> Oxaloacetate. (S)-Malate + NAD+ <=> Oxaloacetate + NADH + H+ (R00342, EC 1.1.1.37). Catalysed by malate dehydrogenase: K734_02360.

## Reaction sequence 2
Step 1: Pyruvate + Thiamin diphosphate => 2-(alpha-Hydroxyethyl)thiamine diphosphate. Pyruvate + Thiamin diphosphate <=> 2-(alpha-Hydroxyethyl)thiamine diphosphate + CO2 (R00014, EC 1.2.4.1). Catalysed by pyruvate dehydrogenase E1 component: aceE (K734_02295).
Step 2: 2-(alpha-Hydroxyethyl)thiamine diphosphate + Enzyme N6-(lipoyl)lysine <=> [Dihydrolipoyllysine-residue acetyltransferase] S-acetyldihydrolipoyllysine + Thiamin diphosphate (R03270, EC 1.2.4.1). Catalysed by pyruvate dehydrogenase E1 component: aceE.
Step 3: [Dihydrolipoyllysine-residue acetyltransferase] S-acetyldihydrolipoyllysine <=> Acetyl-CoA + Enzyme N6-(dihydrolipoyl)lysine. Acetyl-CoA + Enzyme N6-(dihydrolipoyl)lysine <=> CoA + [Dihydrolipoyllysine-residue acetyltransferase] S-acetyldihydrolipoyllysine (R02569, EC 2.3.1.12). Catalysed by pyruvate dehydrogenase E2 component (dihydrolipoyllysine-residue acetyltransferase): K734_02300.
  Alternative to steps 1-3: Pyruvate => Acetyl-CoA. Pyruvate + CoA + NAD+ <=> Acetyl-CoA + CO2 + NADH + H+ (R00209, EC 1.2.1.104). Catalysed by pyruvate dehydrogenase E1 component: aceE; dihydrolipoyl dehydrogenase: K734_02305; pyruvate dehydrogenase E2 component (dihydrolipoyllysine-residue acetyltransferase): K734_02300.
Step 4: Enzyme N6-(dihydrolipoyl)lysine <=> Enzyme N6-(lipoyl)lysine. Reaction R07618 (K734_02305), as in step 6 of reaction sequence 1.

## Further reactions
  Oxaloacetate => Phosphoenolpyruvate. ATP + Oxaloacetate <=> ADP + Phosphoenolpyruvate + CO2 (R00341, EC 4.1.1.49). Catalysed by phosphoenolpyruvate carboxykinase (ATP): K734_01370.

The pathway described above: Citrate cycle (TCA cycle) - Idiomarina loihiensis GSL 199
KEGG pathway ili00020
Class: Metabolism > Carbohydrate metabolism

The citrate cycle (TCA cycle, Krebs cycle) is an important aerobic pathway for the final steps of the oxidation of carbohydrates and fatty acids. The cycle starts with acetyl-CoA, the activated form of acetate, derived from glycolysis and pyruvate oxidation for carbohydrates and from beta oxidation of fatty acids. The two-carbon acetyl group in acetyl-CoA is transferred to the four-carbon compound of oxaloacetate to form the six-carbon compound of citrate. In a series of reactions two carbons in citrate are oxidized to CO2 and the reaction pathway supplies NADH for use in the oxidative phosphorylation and other metabolic processes. The pathway also supplies important precursor metabolites including 2-oxoglutarate. At the end of the cycle the remaining four-carbon part is transformed back to oxaloacetate. According to the genome sequence data, many organisms seem to lack genes for the full cycle, but contain genes for specific segments.

## Modules complete in this genome
  Citrate cycle, first carbon oxidation, oxaloacetate => 2-oxoglutarate (M00010)
  Citrate cycle, second carbon oxidation, 2-oxoglutarate => oxaloacetate (M00011)
  Gluconeogenesis, oxaloacetate => fructose-6P (M00003)
  Citrate cycle (TCA cycle, Krebs cycle) (M00009)
  Pyruvate oxidation, pyruvate => acetyl-CoA (M00307)
  Methylcitrate cycle (M00982)
